Organism: Methyloligella halotolerans. Proteins placed by automatic annotation (unreviewed entries).

Member: cytochrome-c oxidase (EC 7.1.1.9). Genes: A7A08_02530 (A0A1E2RX76), A7A08_01976 (A0A1E2RYV2)
  4 Fe(II)-[cytochrome c] + O2 + 8 H(+)(in) = 4 Fe(III)-[cytochrome c] + 2 H2O + 4 H(+)(out) [RHEA:11436]

Pathway: oxidative phosphorylation (energy metabolism) in Methyloligella halotolerans.
